AGORA2 Staphylococcus succinus SNUC 1280: Folate metabolism
Organism: Staphylococcus succinus SNUC 1280
22 reactions and 17 genes.

1. 4-amino-4-deoxychorismate synthase (ADCS), EC 2.6.1.85
   chorismate + L-glutamine -> 4-amino-4-deoxychorismate + L-glutamate  (cytosol)
   Genes: BU060_RS07135 or BU060_RS10255 or BU060_RS07130

2. 4-aminobenzoate synthase (ADCL), EC 4.1.3.38
   4-amino-4-deoxychorismate -> 4-Aminobenzoate + H+ + Pyruvate  (cytosol)
   Genes: BU060_RS07125

3. dihydropteroate synthase (DHPS), EC 2.5.1.15
   2-Amino-4-hydroxy-6-hydroxymethyl-7,8-dihydropteridine + 4-Aminobenzoate -> Dihydropteroate + H2O  (cytosol)
   Genes: BU060_RS05485

4. dihydrofolate synthase (DHFS), EC 6.3.2.12
   ATP + Dihydropteroate + L-glutamate -> ADP + 7,8-Dihydrofolate + H+ + phosphate  (cytosol)
   Genes: BU060_RS10145 and BU060_RS10145

5. dihydrofolate reductase (DHFOR2), EC 1.5.1.3
   7,8-Dihydrofolate + NADP+ <-> Folate + NADPH  (cytosol)
   Genes: BU060_RS01160

6. Dihydrofolate Reductase (DHFR), EC 1.5.1.3
   7,8-Dihydrofolate + H+ + NADPH <-> NADP+ + 5,6,7,8-Tetrahydrofolate  (cytosol)
   Genes: BU060_RS01160

7. TetrahydrofolateL-glutamate gamma-ligase (ADP-forming) (FPGS_tm), EC 6.3.2.17
   ATP + L-glutamate + 5,6,7,8-Tetrahydrofolate -> ADP + H+ + phosphate + Tetrahydrofolyl-[Glu](2)  (cytosol)
   Genes: BU060_RS10145 and BU060_RS10145

8. Formate-Tetrahydrofolate Ligase (FTHFL), EC 6.3.2.17
   ATP + Formate + 5,6,7,8-Tetrahydrofolate -> 10-Formyltetrahydrofolate + ADP + phosphate  (cytosol)
   Genes: BU060_RS12830

9. Folylpolyglutamate Synthetase (10Fthf) (FPGS7), EC 6.3.2.17
   10-Formyltetrahydrofolate + ATP + 4 L-glutamate -> 10-formyltetrahydrofolate-[Glu](5) + ADP + 3 H2O + H+ + phosphate  (cytosol)
   Genes: BU060_RS10145 and BU060_RS10145

10. formyltetrahydrofolate deformylase (FTHFD), EC 3.5.1.10
   10-Formyltetrahydrofolate + H2O -> Formate + H+ + 5,6,7,8-Tetrahydrofolate  (cytosol)
   Genes: BU060_RS08390

11. Methenyltetrahydrofolate Cyclohydrolase (MTHFC), EC 3.5.4.9
   H2O + 5,10-Methenyltetrahydrofolate <-> 10-Formyltetrahydrofolate + H+  (cytosol)
   Genes: BU060_RS12830 or (BU060_RS03970 and BU060_RS03970)

12. dihydropteroate synthase (FOLD3), EC 2.5.1.15
   2-Amino-4-hydroxy-6-hydroxymethyl-7,8-dihydropteridine diphosphate + 4-Aminobenzoate -> Dihydropteroate + Diphosphate  (cytosol)
   Genes: BU060_RS05485

13. alkaline phosphatase (Dihydroneopterin) (AKP1), EC 3.1.3.1
   7,8-dihydroneopterin 3-triphosphate(4-) + 3 H2O -> Dihydroneopterin + 2 H+ + 3 phosphate  (cytosol)
   Genes: BU060_RS07240 or BU060_RS11800

14. dihydroneopterin aldolase (DHNPA), EC 4.1.2.25
   Dihydroneopterin -> 2-Amino-4-hydroxy-6-hydroxymethyl-7,8-dihydropteridine + glycolaldehyde  (cytosol)
   Genes: BU060_RS05490

15. 2-amino-4-hydroxy-6-hydroxymethyldihydropteridine diphosphokinase (HPPK), EC 2.7.6.3
   2-Amino-4-hydroxy-6-hydroxymethyl-7,8-dihydropteridine + ATP -> 2-Amino-4-hydroxy-6-hydroxymethyl-7,8-dihydropteridine diphosphate + AMP + H+  (cytosol)
   Genes: BU060_RS05495

16. 5-Formethyltetrahydrofolate Cyclo-Ligase (FTHFCL), EC 6.3.3.2
   5-formyltetrahydrofolate(2-) + ATP -> ADP + 5,10-Methenyltetrahydrofolate + phosphate  (cytosol)
   Genes: BU060_RS10955

17. Methylenetetrahydrofolate Dehydrogenase (NADP) (MTHFD), EC 1.5.1.5
   5,10-Methylenetetrahydrofolate + NADP+ <-> 5,10-Methenyltetrahydrofolate + NADPH  (cytosol)
   Genes: BU060_RS03970 and BU060_RS03970

18. methylenetetrahydrofolate reductase NADPH2 (METFR), EC 1.5.1.20
   5-Methyltetrahydrofolate + NADP+ <-> 2 H+ + 5,10-Methylenetetrahydrofolate + NADPH  (cytosol)
   Genes: BU060_RS02150

19. GTP 7, 8-8, 9-Dihydrolase (r0120), EC 3.5.4.16
   GTP + H2O -> Formamidopyrimidine nucleoside triphosphate  (cytosol)
   Genes: BU060_RS09175

20. Formamidopyrimidine Nucleoside Triphosphate 7, 8-8, 9-Dihydrolase (r0775), EC 3.5.4.16
   Formamidopyrimidine nucleoside triphosphate + H2O -> 2,5-Diaminopyrimidine nucleoside triphosphate + Formate + H+  (cytosol)
   Genes: BU060_RS09175

21. GTP 7, 8-8, 9-Dihydrolase (r0777), EC 3.5.4.16
   2,5-Diaminopyrimidine nucleoside triphosphate -> 2,5-Diamino-6-(5-triphosphoryl-3,4-trihydroxy-2-oxopentyl)- amino-4-oxopyrimidine  (cytosol)
   Genes: BU060_RS09175

22. 2-Amino-4-Hydroxy-6- (Erythro-1, 2, 3-Trihydroxypropyl) Dihydropteridine Triphosphate 7, 8-8, 9-Dihydrolase (r0708), EC 3.5.4.16
   7,8-dihydroneopterin 3-triphosphate(4-) + H2O -> 2,5-Diamino-6-(5-triphosphoryl-3,4-trihydroxy-2-oxopentyl)- amino-4-oxopyrimidine  (cytosol)
   Genes: BU060_RS09175

Genes: BU060_RS07125, BU060_RS07135, BU060_RS10255, BU060_RS07130, BU060_RS07240, BU060_RS11800, BU060_RS01160, BU060_RS10145, BU060_RS05490, BU060_RS05485, BU060_RS10955, BU060_RS08390, BU060_RS12830, BU060_RS05495, BU060_RS02150, BU060_RS03970, BU060_RS09175